Pathway: Citrate cycle (TCA cycle) - Mycoplasma cottewii
KEGG pathway mcot00020
Organism: Mycoplasma cottewii (Prokaryotes > Bacteria > Mycoplasmatota > Mycoplasma)
Projected from a reference pathway through KEGG orthologs, so not all of it need apply to this organism.
Class: Metabolism > Carbohydrate metabolism

[Pyruvate oxidation, pyruvate => acetyl-CoA (module M00307, complete in this genome)]
1) Pyruvate + Thiamin diphosphate => 2-(alpha-Hydroxyethyl)thiamine diphosphate. Pyruvate + Thiamin diphosphate <=> 2-(alpha-Hydroxyethyl)thiamine diphosphate + CO2 (R00014, EC 1.2.4.1). Catalysed by pyruvate dehydrogenase E1 component subunit alpha: pdhA (NX779_02605); pyruvate dehydrogenase E1 component subunit beta: NX779_02600.
2) 2-(alpha-Hydroxyethyl)thiamine diphosphate + Enzyme N6-(lipoyl)lysine <=> [Dihydrolipoyllysine-residue acetyltransferase] S-acetyldihydrolipoyllysine + Thiamin diphosphate (R03270, EC 1.2.4.1). Catalysed by pyruvate dehydrogenase E1 component subunit alpha: pdhA; pyruvate dehydrogenase E1 component subunit beta: NX779_02600.
3) [Dihydrolipoyllysine-residue acetyltransferase] S-acetyldihydrolipoyllysine <=> Acetyl-CoA + Enzyme N6-(dihydrolipoyl)lysine. Acetyl-CoA + Enzyme N6-(dihydrolipoyl)lysine <=> CoA + [Dihydrolipoyllysine-residue acetyltransferase] S-acetyldihydrolipoyllysine (R02569, EC 2.3.1.12). Catalysed by pyruvate dehydrogenase E2 component (dihydrolipoyllysine-residue acetyltransferase): NX779_02595.
  Alternative to steps 1-3: Pyruvate => Acetyl-CoA. Pyruvate + CoA + NAD+ <=> Acetyl-CoA + CO2 + NADH + H+ (R00209, EC 1.2.1.104). Catalysed by pyruvate dehydrogenase E1 component subunit alpha: pdhA; pyruvate dehydrogenase E1 component subunit beta: NX779_02600; dihydrolipoyl dehydrogenase: NX779_02095, lpdA (NX779_02590); pyruvate dehydrogenase E2 component (dihydrolipoyllysine-residue acetyltransferase): NX779_02595.
4) Enzyme N6-(dihydrolipoyl)lysine <=> Enzyme N6-(lipoyl)lysine. Enzyme N6-(dihydrolipoyl)lysine + NAD+ <=> Enzyme N6-(lipoyl)lysine + NADH + H+ (R07618, EC 1.8.1.4). Catalysed by dihydrolipoyl dehydrogenase: NX779_02095, lpdA.

[Modules complete in this genome]
  Pyruvate oxidation, pyruvate => acetyl-CoA (M00307)
